Propanoate metabolism - Dyella telluris
KEGG pathway dtl00640
Organism: Dyella telluris (Prokaryotes > Bacteria > other Gammaproteobacteria > Dyella)
Projected from a reference pathway through KEGG orthologs, so not all of it need apply to this organism.
Class: Metabolism > Carbohydrate metabolism

## Methylcitrate cycle (module M00982, complete in this genome)
1) Oxaloacetate + Propanoyl-CoA <=> 2-Methylcitrate. 2-Methylcitrate + CoA <=> Propanoyl-CoA + Oxaloacetate + H2O (R00931, EC 2.3.3.5). Catalysed by 2-methylcitrate synthase: prpC (H8F01_02225).
2) 2-Methylcitrate => 2-Methyl-trans-aconitate. 2-Methylcitrate <=> 2-Methyl-trans-aconitate + H2O (R11263, EC 4.2.1.117). Catalysed by 2-methylcitrate dehydratase (2-methyl-trans-aconitate forming): acnD (H8F01_02185).
3) 2-Methyl-trans-aconitate <=> (Z)-But-2-ene-1,2,3-tricarboxylate (R11264, EC 5.3.3.-). Catalysed by 2-methylaconitate isomerase: prpF (H8F01_02175).
4) (Z)-But-2-ene-1,2,3-tricarboxylate <=> (2S,3R)-3-Hydroxybutane-1,2,3-tricarboxylate. (2S,3R)-3-Hydroxybutane-1,2,3-tricarboxylate <=> (Z)-But-2-ene-1,2,3-tricarboxylate + H2O (R04425, EC 4.2.1.99). Catalysed by aconitate hydratase 2 / 2-methylisocitrate dehydratase: H8F01_18485; aconitate hydratase A / 2-methylisocitrate dehydratase: acnA (H8F01_18480).
5) (2S,3R)-3-Hydroxybutane-1,2,3-tricarboxylate <=> Succinate. (2S,3R)-3-Hydroxybutane-1,2,3-tricarboxylate <=> Pyruvate + Succinate (R00409, EC 4.1.3.30). Catalysed by isocitrate/methylisocitrate lyase: aceA (H8F01_09090); methylisocitrate lyase: prpB (H8F01_02230).
6) Succinate => Fumarate. Quinone + Succinate <=> Hydroquinone + Fumarate (R02164, EC 1.3.5.1). Catalysed by succinate dehydrogenase flavoprotein subunit: H8F01_17335; succinate dehydrogenase iron-sulfur subunit: H8F01_17340; succinate dehydrogenase cytochrome b subunit: sdhC (H8F01_17325); succinate dehydrogenase membrane anchor subunit: sdhD (H8F01_17330).
7) Fumarate => (S)-Malate. (S)-Malate <=> Fumarate + H2O (R01082, EC 4.2.1.2). Catalysed by fumarate hydratase, class I: H8F01_14040; fumarate hydratase, class II: H8F01_17830.
8) (S)-Malate => Oxaloacetate. (S)-Malate + NAD+ <=> Oxaloacetate + NADH + H+ (R00342, EC 1.1.1.37). Catalysed by malate dehydrogenase: H8F01_02250.

## Further reactions
Propenoyl-CoA <=> 3-Hydroxypropionyl-CoA. 3-Hydroxypropionyl-CoA <=> Propenoyl-CoA + H2O (R03045, EC 4.2.1.17). Catalysed by 3-hydroxyacyl-CoA dehydrogenase / enoyl-CoA hydratase / 3-hydroxybutyryl-CoA epimerase: H8F01_21575.
Propanoyl-CoA <=> Propionyladenylate. Propionyladenylate + CoA <=> AMP + Propanoyl-CoA (R00926, EC 6.2.1.1, 6.2.1.17). Catalysed by acetyl-CoA synthetase: acs (H8F01_10060); propionyl-CoA synthetase: prpE (H8F01_02235).
Propionyladenylate <=> Propanoate. ATP + Propanoate <=> Diphosphate + Propionyladenylate (R01354, EC 6.2.1.1, 6.2.1.17). Catalysed by acetyl-CoA synthetase: acs; propionyl-CoA synthetase: prpE.
Propanoyl phosphate <=> Propanoyl-CoA. Propanoyl-CoA + Orthophosphate <=> Propanoyl phosphate + CoA (R00921, EC 2.3.1.8). Catalysed by phosphate acetyltransferase: H8F01_02885.
2-Oxobutanoate <=> Propanoyl-CoA. 2-Oxobutanoate + CoA <=> Propanoyl-CoA + Formate (R06987, EC 2.3.1.54). Catalysed by formate C-acetyltransferase: pflB (H8F01_02905).
Thiamin diphosphate + 2-Oxobutanoate => 2-(alpha-Hydroxypropyl)thiamine diphosphate. 2-Oxobutanoate + Thiamin diphosphate <=> 2-(alpha-Hydroxypropyl)thiamine diphosphate + CO2 (R10996, EC 1.2.4.4). Catalysed by 2-oxoisovalerate dehydrogenase E1 component subunit alpha: pdhA (H8F01_06515); 2-oxoisovalerate dehydrogenase E1 component subunit beta: H8F01_06520; 2-oxoisovalerate dehydrogenase E1 component: H8F01_16950.
2-(alpha-Hydroxypropyl)thiamine diphosphate + Enzyme N6-(lipoyl)lysine <=> Enzyme N6-(S-propyldihydrolipoyl)lysine + Thiamin diphosphate (R10997, EC 1.2.4.4). Catalysed by 2-oxoisovalerate dehydrogenase E1 component subunit alpha: pdhA; 2-oxoisovalerate dehydrogenase E1 component subunit beta: H8F01_06520; 2-oxoisovalerate dehydrogenase E1 component: H8F01_16950.
Enzyme N6-(S-propyldihydrolipoyl)lysine => Enzyme N6-(dihydrolipoyl)lysine + Propanoyl-CoA. Propanoyl-CoA + Enzyme N6-(dihydrolipoyl)lysine <=> CoA + Enzyme N6-(S-propyldihydrolipoyl)lysine (R10998, EC 2.3.1.168). Catalysed by 2-oxoisovalerate dehydrogenase E2 component (dihydrolipoyl transacylase): H8F01_06525.
Enzyme N6-(dihydrolipoyl)lysine => Enzyme N6-(lipoyl)lysine. Enzyme N6-(dihydrolipoyl)lysine + NAD+ <=> Enzyme N6-(lipoyl)lysine + NADH + H+ (R07618, EC 1.8.1.4). Catalysed by dihydrolipoyl dehydrogenase: lpdA (H8F01_12285), lpdA (H8F01_17745).
Propanoate <=> Propanoyl phosphate. ATP + Propanoate <=> ADP + Propanoyl phosphate (R01353, EC 2.7.2.1). Catalysed by acetate kinase: H8F01_02890.
Propenoyl-CoA => Propanoyl-CoA. Propanoyl-CoA + NADP+ <=> Propenoyl-CoA + NADPH + H+ (R00919, EC 1.3.1.-). Catalysed by acrylyl-CoA reductase (NADPH): H8F01_17735.
beta-Alanine <=> 3-Oxopropanoate. beta-Alanine + 2-Oxoglutarate <=> 3-Oxopropanoate + L-Glutamate (R00908, EC 2.6.1.19). Catalysed by 4-aminobutyrate aminotransferase / (S)-3-amino-2-methylpropionate transaminase / 5-aminovalerate transaminase: H8F01_15330.
Acetyl-CoA => Malonyl-CoA. ATP + Acetyl-CoA + HCO3- <=> ADP + Orthophosphate + Malonyl-CoA (R00742, EC 6.4.1.2). Catalysed by acetyl-CoA carboxylase, biotin carboxylase subunit: accC (H8F01_07610); acetyl-CoA carboxylase carboxyl transferase subunit alpha: H8F01_04625; acetyl-CoA carboxylase carboxyl transferase subunit beta: H8F01_01670; acetyl-CoA carboxylase biotin carboxyl carrier protein: H8F01_07605.
Succinate <=> Succinyl-CoA. ATP + Succinate + CoA <=> ADP + Orthophosphate + Succinyl-CoA (R00405, EC 6.2.1.5). Catalysed by succinyl-CoA synthetase alpha subunit: sucD (H8F01_13580); succinyl-CoA synthetase beta subunit: sucC (H8F01_13575).

## Modules complete in this genome
Methylcitrate cycle (M00982)
